Organism: Homo sapiens

Components:
PRKACA (cAMP-dependent protein kinase catalytic subunit alpha, UniProt P17612)
PRKACG (cAMP-dependent protein kinase catalytic subunit gamma, UniProt P22612)
PRKACB (cAMP-dependent protein kinase catalytic subunit beta, UniProt P22694)
PRKAR1B (cAMP-dependent protein kinase type I-beta regulatory subunit, UniProt P31321)
PRKX (cAMP-dependent protein kinase catalytic subunit PRKX, UniProt P51817)
AKAP13 (A-kinase anchor protein 13, UniProt Q12802)
CRYBG3 (Very large A-kinase anchor protein, UniProt Q68DQ2)
GPR161 (G protein-coupled receptor 161, UniProt Q8N6U8)
AKAP1 (A-kinase anchor protein 1, mitochondrial, UniProt Q92667)
CDK5RAP2 (CDK5 regulatory subunit-associated protein 2, UniProt Q96SN8)
AKAP11 (A-kinase anchor protein 11, UniProt Q9UKA4)

hu.MAP: huMAP3_01849.1
Evidence: machine learning method evidence used in automatic assertion (ECO:0008004)

Complex: Predicted complex AKAP1-AKAP11-AKAP13-CDK5RAP2 and others
Complex Portal accession: CPX-19281